Organism: Zea mays
Source: MapMan bin assignment (PLAZA 5.0)

Genes assigned to this bin (2):
- LOC100273898 (male sterile45)
- LOC100272589 (Splicing factor 3A subunit 2)

MapMan bin: RNA processing > pre-mRNA splicing > U2-type-intron-specific major spliceosome > U2 small nuclear ribonucleoprotein particle (snRNP) > splicing factor 3A complex > component SF3A2
Identifier: 16.2.1.2.3.2
Parent bin: RNA processing > pre-mRNA splicing > U2-type-intron-specific major spliceosome > U2 small nuclear ribonucleoprotein particle (snRNP) > splicing factor 3A complex
